UDP-β-L-rhamnose biosynthesis

Organism: Theobroma cacao
Source: CocoaCyc enzyme list, placed on PMN pathways by enzyme name (computationally predicted pathway/genome database)

Identifier: PWY-3261
Synonyms: UDP-L-rhamnose biosynthesis
Pathway class: UDP-sugar Biosynthesis
Part of: UDP-sugars interconversion
Evidence in the reference record: computational

Summary (from the reference record of this pathway):
General Information: L-Rhamnose is a component of the plant cell wall pectic polysaccharides rhamnogalacturonan I and rhamnogalacturonan II and is also present in diverse secondary metabolites incliding anthocyanins, flavonoids and triterpenoids. Rhamnosyl transferases have been shown to utilize UDP-β-L-rhamnose as the donor substrate [PMID 1939145, 15020741], although in mung bean (Vigna radiata), both dTDP-β-L-Rhamnose and UDP-β-L-rhamnose were reported to act as sugar donors for the rhamnosylation of flavonoids [PMID 13864832]. In general UDP-D-glucose is used in plants rather than dTDP-D-glucose as a precursor in the de novo synthesis of L-rhamnose. Pathway Characteristics: Although the biosynthesis of UDP-L-rhamnose from UDP-D-glucose in Arabidopsis is thought to occur in one step through trifunctional enzymes (see reaction UDP-α-D-glucose + NADPH + H+ = UDP-L-rhamnose + NADP+ + H2O) [PMID 11554483], a second route has been postulated which presumes two enzymatic steps: first the conversion of UDP-D-glucose into UDP-4-keto-6-deoxy-L-mannose via an unidentified UDP-D-glucose-4,6-dehydratase followed by a final conversion to UDP-L-rhamnose via NRS/ER, an enzyme which has been shown to be able to catalyse in vitro the conversion of UDP-4-keto-6-deoxy-L-mannose into UDP-L-rhamnose [PMID 15020741]. To date RHM1 (a paralog of MUM4 which has been postulated to have the trifunctional activity mention hereabove) has been shown to possess a dehydratase domain that can catalyze the conversion of UDP-D-glucose into the reaction intermediate UDP-4-dehydro-6-deoxy-D-glucose; the enzyme could not however be fully expressed in E. coli [PMID 16766693].

Steps:
1. UDP-α-D-glucose => H2O + UDP-4-dehydro-6-deoxy-α-D-glucose (EC 4.2.1.76; UDP-GLUCOSE-46-DEHYDRATASE-RXN)
   enzyme: UDP-glucose 4,6-dehydratase, encoded by Thecc.07G134400, Thecc.01G160500, Thecc.09G008700
2. UDP-4-dehydro-6-deoxy-α-D-glucose <=> UDP-4-dehydro-β-L-rhamnose (EC 5.1.3; RXN-18332)
   enzyme: UDP-4-dehydro-6-deoxy-alpha-D-glucose 3,5-epimerase, encoded by Thecc.07G134400, Thecc.01G160500, Thecc.03G269100, Thecc.03G268900, Thecc.03G269000, Thecc.09G008700
3. UDP-4-dehydro-β-L-rhamnose + NADPH + H+ => UDP-β-L-rhamnose + NADP+ (EC 1.1.1; RXN-10740)
   enzyme: UDP-4-keto-rhamnose-4-keto-reductase, encoded by Thecc.07G134400, Thecc.01G160500, Thecc.03G269100, Thecc.03G268900, Thecc.03G269000, Thecc.09G008700

Genes (6): Thecc.07G134400, Thecc.01G160500, Thecc.09G008700, Thecc.03G269100, Thecc.03G268900, Thecc.03G269000
